# Histidine metabolism - Streptomyces peucetius subsp. caesius
KEGG pathway speu00340
Organism: Streptomyces peucetius subsp. caesius (Prokaryotes > Bacteria > Actinomycetota > Streptomyces)
The steps and any description are KEGG's general ones. This genome's genes are matched to them by orthology.
Class: Metabolism > Amino acid metabolism

Histidine biosynthesis, PRPP => histidine (module M00026, complete in this genome)
Step 1: 5-Phospho-alpha-D-ribose 1-diphosphate <=> 1-(5-Phospho-D-ribosyl)-ATP. 1-(5-Phospho-D-ribosyl)-ATP + Diphosphate <=> ATP + 5-Phospho-alpha-D-ribose 1-diphosphate (R01071, EC 2.4.2.17). Catalysed by ATP phosphoribosyltransferase: CGZ69_05640.
Step 2: 1-(5-Phospho-D-ribosyl)-ATP => Phosphoribosyl-AMP. 1-(5-Phospho-D-ribosyl)-ATP + H2O <=> Phosphoribosyl-AMP + Diphosphate (R04035, EC 3.6.1.31). Catalysed by phosphoribosyl-ATP pyrophosphohydrolase: CGZ69_05645.
Step 3: Phosphoribosyl-AMP => 5-(5-Phospho-D-ribosylaminoformimino)-1-(5-phosphoribosyl)-imidazole-4-carboxamide. Phosphoribosyl-AMP + H2O <=> 5-(5-Phospho-D-ribosylaminoformimino)-1-(5-phosphoribosyl)-imidazole-4-carboxamide (R04037, EC 3.5.4.19). Catalysed by phosphoribosyl-AMP cyclohydrolase: CGZ69_08780.
Step 4: 5-(5-Phospho-D-ribosylaminoformimino)-1-(5-phosphoribosyl)-imidazole-4-carboxamide <=> N-(5'-Phospho-D-1'-ribulosylformimino)-5-amino-1-(5''-phospho-D-ribosyl)-4-imidazolecarboxamide (R04640, EC 5.3.1.16). Catalysed by phosphoribosyl isomerase A: CGZ69_08810.
Step 5: N-(5'-Phospho-D-1'-ribulosylformimino)-5-amino-1-(5''-phospho-D-ribosyl)-4-imidazolecarboxamide => D-erythro-1-(Imidazol-4-yl)glycerol 3-phosphate. N-(5'-Phospho-D-1'-ribulosylformimino)-5-amino-1-(5''-phospho-D-ribosyl)-4-imidazolecarboxamide + L-Glutamine <=> D-erythro-1-(Imidazol-4-yl)glycerol 3-phosphate + 1-(5'-Phosphoribosyl)-5-amino-4-imidazolecarboxamide + L-Glutamate (R04558, EC 4.3.2.10). Catalysed by imidazole glycerol-phosphate synthase subunit HisF: CGZ69_08800; imidazole glycerol-phosphate synthase subunit HisH: hisH (CGZ69_08815).
Step 6: D-erythro-1-(Imidazol-4-yl)glycerol 3-phosphate => 3-(Imidazol-4-yl)-2-oxopropyl phosphate. D-erythro-1-(Imidazol-4-yl)glycerol 3-phosphate <=> 3-(Imidazol-4-yl)-2-oxopropyl phosphate + H2O (R03457, EC 4.2.1.19). Catalysed by imidazoleglycerol-phosphate dehydratase: CGZ69_08820.
Step 7: 3-(Imidazol-4-yl)-2-oxopropyl phosphate <=> L-Histidinol phosphate. L-Histidinol phosphate + 2-Oxoglutarate <=> 3-(Imidazol-4-yl)-2-oxopropyl phosphate + L-Glutamate (R03243, EC 2.6.1.9). Catalysed by histidinol-phosphate aminotransferase: CGZ69_07970, CGZ69_08825, hisC (CGZ69_14290), hisC (CGZ69_17670).
Step 8: L-Histidinol phosphate => L-Histidinol. L-Histidinol phosphate + H2O <=> L-Histidinol + Orthophosphate (R03013, EC 3.1.3.15). Catalysed by histidinol-phosphatase: hisN (CGZ69_23575).
Step 9: L-Histidinol => L-Histidinal. L-Histidinol + NAD+ <=> L-Histidinal + NADH + H+ (R03012, EC 1.1.1.23). Catalysed by histidinol dehydrogenase: hisD (CGZ69_08830).
Step 10: L-Histidinal => L-Histidine. L-Histidinal + H2O + NAD+ <=> L-Histidine + NADH + H+ (R01163, EC 1.1.1.23). Catalysed by histidinol dehydrogenase: hisD.

Ergothioneine biosynthesis, bacteria, histidine => ergothioneine (module M01062, partly present)
Step 1: L-Glutamate + L-Cysteine => gamma-L-Glutamyl-L-cysteine. ATP + L-Glutamate + L-Cysteine <=> ADP + Orthophosphate + gamma-L-Glutamyl-L-cysteine (R00894, EC 6.3.2.2). Catalysed by glutamate---cysteine ligase: egtA (CGZ69_32695).
Step 2: New starting compound: L-Histidine => Hercynine. L-Histidine + 3 S-Adenosyl-L-methionine + H+ <=> Hercynine + 3 S-Adenosyl-L-homocysteine (R01169, EC 2.1.1.44). Catalysed by L-histidine Nalpha-methyltransferase: egtD (CGZ69_32680).
Step 3: gamma-L-Glutamyl-L-cysteine + Hercynine => gamma-L-Glutamyl-S-(hercyn-2-yl)-L-cysteine S-oxide. Hercynine + gamma-L-Glutamyl-L-cysteine + Oxygen <=> gamma-L-Glutamyl-S-(hercyn-2-yl)-L-cysteine S-oxide + H2O (R11013, EC 1.14.99.50). Catalysed by gamma-glutamyl hercynylcysteine S-oxide synthase: CGZ69_32690.
Step 4: gamma-L-Glutamyl-S-(hercyn-2-yl)-L-cysteine S-oxide => S-(Hercyn-2-yl)-L-cysteine S-oxide. gamma-L-Glutamyl-S-(hercyn-2-yl)-L-cysteine S-oxide + H2O <=> S-(Hercyn-2-yl)-L-cysteine S-oxide + L-Glutamate (R11021, EC 3.5.1.118). Catalysed by gamma-glutamyl hercynylcysteine S-oxide hydrolase: egtC (CGZ69_32685).
Step 5: S-(Hercyn-2-yl)-L-cysteine S-oxide => Ergothioneine. Reaction R11023. No gene is listed for this step.

Histidine degradation, histidine => N-formiminoglutamate => glutamate (module M00045, partly present)
Step 1: L-Histidine => Urocanate. L-Histidine <=> Urocanate + Ammonia (R01168, EC 4.3.1.3). Catalysed by histidine ammonia-lyase: hutH (CGZ69_22255).
Step 2: Urocanate => 4-Imidazolone-5-propanoate. 4-Imidazolone-5-propanoate <=> Urocanate + H2O (R02914, EC 4.2.1.49). Catalysed by urocanate hydratase: CGZ69_13900.
Step 3: 4-Imidazolone-5-propanoate => N-Formimino-L-glutamate. 4-Imidazolone-5-propanoate + H2O <=> N-Formimino-L-glutamate (R02288, EC 3.5.2.7). Catalysed by imidazolonepropionase: CGZ69_13885.
Step 4: N-Formimino-L-glutamate => N-Formyl-L-glutamate. Reaction R02286. No gene is listed for this step.
Step 5: N-Formyl-L-glutamate => L-Glutamate. Reaction R00525. No gene is listed for this step.

Further reactions
* Imidazole-4-acetaldehyde => Imidazole-4-acetate. Imidazole-4-acetaldehyde + NAD+ + H2O <=> Imidazole-4-acetate + NADH + H+ (R04065, EC 1.2.1.3). Catalysed by aldehyde dehydrogenase (NAD+): CGZ69_10460, CGZ69_19755, CGZ69_22150, CGZ69_34025.

Modules complete in this genome
* Histidine biosynthesis, PRPP => histidine (M00026)
